Pathway: RNA polymerase - Vibrio campbellii ATCC BAA-1116
KEGG pathway vca03020
Organism: Vibrio campbellii ATCC BAA-1116 (Prokaryotes > Bacteria > other Gammaproteobacteria > Vibrio)
Derived from the reference map by orthology, which does not show that the pathway is active here.
Class: Genetic Information Processing > Transcription

## Genes
rpoB (M892_11530): DNA-directed RNA polymerase subunit beta [K03043; EC 2.7.7.6]
M892_11535: DNA-directed RNA polymerase subunit beta' [K03046; EC 2.7.7.6]
M892_09095: DNA-directed RNA polymerase subunit alpha [K03040; EC 2.7.7.6]
